MapMan bin: RNA biosynthesis > RNA polymerase III-dependent transcription > TFIIIc transcription factor complex > TFC4/Tau131 component
Species: Chondrus crispus
Database: MapMan bin assignment (Mercator4 X4, Ensembl Plants 39)
Identifier: 15.4.4.4
Parent bin: RNA biosynthesis > RNA polymerase III-dependent transcription > TFIIIc transcription factor complex

Genes assigned to this bin (1):
- CHC_T00008191001 (hypothetical protein)
